L-lysine degradation via saccharopine pathway in Leptobrachium leishanense

Class: Amino-acid degradation. Proteins placed by automatic annotation (unreviewed entries).

Sub-pathway: glutaryl-CoA from L-lysine
Step 1 of 6: saccharopine dehydrogenase (NADP(+), L-lysine-forming) (EC 1.5.1.8); saccharopine dehydrogenase (NAD(+), L-glutamate-forming) (EC 1.5.1.9). Genes: AASS (A0A8C5MT24)
  L-saccharopine + NADP(+) + H2O = L-lysine + 2-oxoglutarate + NADPH + H(+) [RHEA:19373]
  L-saccharopine + NAD(+) + H2O = (S)-2-amino-6-oxohexanoate + L-glutamate + NADH + H(+) [RHEA:24520]
